DNA damage response > homologous recombination repair (HR) > Smc5-Smc6 complex > NSE2-SMC5-SMC6 subcomplex > component SMC6
Beta vulgaris, MapMan bin assignment (PLAZA 5.0)

Identifier: 14.3.6.1.2
Parent bin: DNA damage response > homologous recombination repair (HR) > Smc5-Smc6 complex > NSE2-SMC5-SMC6 subcomplex

Genes assigned to this bin (1):
- EL10Ac3g05856
